A KEGG organism pathway
Organism: Phaeobacter sp. G2 (Prokaryotes > Bacteria > Alphaproteobacteria > Phaeobacter)
Derived from the reference map by orthology, which does not show that the pathway is active here.

## Reactions
- D-Glucose 1-phosphate => UDP-glucose. UTP + D-Glucose 1-phosphate <=> Diphosphate + UDP-glucose (R00289, EC 2.7.7.9). Catalysed by UTP--glucose-1-phosphate uridylyltransferase: N1037_00535.
- D-Glucose 1-phosphate <=> D-Glucose 6-phosphate (R08639, EC 5.4.2.2). Catalysed by phosphomannomutase / phosphoglucomutase: N1037_16085.
- D-Glucose 1-phosphate => CDP-glucose. CTP + D-Glucose 1-phosphate <=> Diphosphate + CDP-glucose (R00956, EC 2.7.7.33). Catalysed by glucose-1-phosphate cytidylyltransferase: rfbF (N1037_18870).
- D-Glucose => D-Glucose 6-phosphate. ATP + D-Glucose <=> ADP + D-Glucose 6-phosphate (R00299, EC 2.7.1.2). Catalysed by glucokinase: N1037_07770.
- D-Glucose 6-phosphate <=> D-Fructose 6-phosphate (R00771, EC 5.3.1.9). Catalysed by glucose-6-phosphate isomerase: pgi (N1037_17645).
- D-Fructose => D-Fructose 6-phosphate. ATP + D-Fructose <=> ADP + D-Fructose 6-phosphate (R00760, EC 2.7.1.4). Catalysed by fructokinase: N1037_16805.
- Sucrose <=> D-Fructose + D-Glucose 1-phosphate. Sucrose + Orthophosphate <=> D-Fructose + D-Glucose 1-phosphate (R00803, EC 2.4.1.7). Catalysed by sucrose phosphorylase: N1037_08380.

Name of this pathway: Starch and sucrose metabolism - Phaeobacter sp. G2
KEGG pathway phae00500
Class: Metabolism > Carbohydrate metabolism
